Enterobacterial common antigen biosynthesis in Candidatus Providencia siddallii

Class: Bacterial outer membrane biogenesis. Proteins placed by automatic annotation (unreviewed entries).

Member: UDP-N-acetylglucosamine--undecaprenyl-phosphate N-acetylglucosaminephosphotransferase (EC 2.7.8.33). Genes: wecA (SOFFGTOCOR_0309, A0A0M6W9S5)
  di-trans,octa-cis-undecaprenyl phosphate + UDP-N-acetyl-alpha-D-glucosamine = N-acetyl-alpha-D-glucosaminyl-di-trans,octa-cis-undecaprenyl diphosphate + UMP [RHEA:28090]
